Biotin biosynthesis in Phytopseudomonas punonensis

Class: Cofactor biosynthesis. Proteins placed by automatic annotation (unreviewed entries).

Sub-pathway: 7,8-diaminononanoate from 8-amino-7-oxononanoate (SAM route)
Step 1 of 1: adenosylmethionine--8-amino-7-oxononanoate transaminase (EC 2.6.1.62). Genes: bioA (SAMN05216288_1617, A0A1M6ZJN7)
  (8S)-8-amino-7-oxononanoate + S-adenosyl-L-methionine = S-adenosyl-4-methylsulfanyl-2-oxobutanoate + (7R,8S)-7,8-diammoniononanoate [RHEA:16861]

Sub-pathway: biotin from 7,8-diaminononanoate
Step 1 of 2: dethiobiotin synthase (EC 6.3.3.3). Genes: bioD (SAMN05216288_1294, A0A1M6YKD1)
  (7R,8S)-7,8-diammoniononanoate + CO2 + ATP = (4R,5S)-dethiobiotin + ADP + phosphate + 3 H(+) [RHEA:15805]
Step 2 of 2: biotin synthase (EC 2.8.1.6). Genes: bioB (SAMN05216288_1298, A0A1M6YLC1)
  (4R,5S)-dethiobiotin + (sulfur carrier)-SH + 2 reduced [2Fe-2S]-[ferredoxin] + 2 S-adenosyl-L-methionine = (sulfur carrier)-H + biotin + 2 5'-deoxyadenosine + 2 L-methionine + 2 oxidized [2Fe-2S]-[ferredoxin] [RHEA:22060]

Not placed at a step:
Member: malonyl-[acyl-carrier protein] O-methyltransferase (EC 2.1.1.197). Genes: bioC (SAMN05216288_1295, A0A1M6YKW8)
  malonyl-[ACP] + S-adenosyl-L-methionine = malonyl-[ACP] methyl ester + S-adenosyl-L-homocysteine [RHEA:17105]
Member: 8-amino-7-oxononanoate synthase (EC 2.3.1.47). Genes: bioF (SAMN05216288_1297, A0A1M6YKR4)
  6-carboxyhexanoyl-[ACP] + L-alanine + H(+) = (8S)-8-amino-7-oxononanoate + holo-[ACP] + CO2 [RHEA:42288]
